Organism: Chenopodium quinoa
Source: MapMan bin assignment (MapMan store resource 546)

Genes assigned to this bin (5):
aur62006626-ra, aur62010890-ra, aur62010891-ra, aur62021402-ra, aur62025462-ra

MapMan bin: Protein translocation > mitochondrion > inner mitochondrion membrane TIM translocation system > channel-forming component Tim17
Identifier: 23.2.2.2
Parent bin: Protein translocation > mitochondrion > inner mitochondrion membrane TIM translocation system
